# Protein modification > phosphorylation > CMGC protein kinase superfamily > protein kinase (CLK/LAMMER)

Organism: Brassica oleracea
Source: MapMan bin assignment (PLAZA 5.0)

Genes assigned to this bin (4):
BolC1t00625H, BolC1t01932H, BolC6t37341H, BolC8t50493H

Identifier: 18.4.3.2
Parent bin: Protein modification > phosphorylation > CMGC protein kinase superfamily
